Alginate biosynthesis in Candidatus Weimeria bifida

Class: Glycan biosynthesis. Proteins placed by automatic annotation (unreviewed entries).

Other members. Genes: FRC54_06355 (A0A6N7IYW4)
